One subsystem of AGORA2 Leclercia adecarboxylata ATCC 23216 NBRC 102595, a genome-scale metabolic model of Leclercia adecarboxylata ATCC 23216 NBRC 102595, version 2.01: 18 reactions and 14 genes.
Reactions are grouped by the subsystem they have in other AGORA2 strains.

reaction | equation | compartment | EC | gene rule | PMID
L-aspartate oxidase | L-aspartate + Water + O2 => Hydrogen peroxide + Ammonium + Oxaloacetate | cytoplasm | 1.4.3.16 | GLAD_RS16720 | -
L-aspartate oxidase | L-aspartate + Fumarate => proton + Iminoaspartate + Succinate | cytoplasm | 1.4.3.16 | - | -
quinolinate synthase | Dihydroxyacetone phosphate + Iminoaspartate => 2 Water + hydrogenphosphate + quinolinate(2-) | cytoplasm | 4.1.99.- | GLAD_RS04990 | -
Nicotinate-Nucleotide Diphosphorylase (Carboxylating) | 2 proton + 5-Phospho-alpha-D-ribose 1-diphosphate + quinolinate(2-) => Carbon dioxide + Nicotinate D-ribonucleotide + Diphosphate | cytoplasm | 2.4.2.19 | GLAD_RS07465 | -
Nicotinate-Nucleotide Adenylyltransferase | ATP + proton + Nicotinate D-ribonucleotide => Deamino-NAD+ + Diphosphate | cytoplasm | 2.7.7.1, 2.7.7.18 | GLAD_RS05375 | -
NAD synthase (nh3) | ATP + Deamino-NAD+ + Ammonium => AMP + proton + Nicotinamide adenine dinucleotide + Diphosphate | cytoplasm | 6.3.1.5, 6.3.5.1 | GLAD_RS02375 | -
Nicotinate-nucleotide dimethylbenzimidazole phosphoribosyltransferase | 5,6-Dimethylbenzimidazole + Nicotinate D-ribonucleotide => N1-(5-Phospho-alpha-D-ribosyl)-5,6-dimethylbenzimidazole + proton + Nicotinate | cytoplasm | 2.4.2.21 | - | -
NAPRTase | proton + Nicotinate + 5-Phospho-alpha-D-ribose 1-diphosphate => Nicotinate D-ribonucleotide + Diphosphate | cytoplasm | 2.4.2.11 | GLAD_RS03815 | -
Nicotinate D-Ribonucleotide Phosphohydrolase | Water + Nicotinate D-ribonucleotide => Nicotinate D-ribonucleoside + hydrogenphosphate | cytoplasm | 3.1.3.-, 3.1.3.5 | GLAD_RS06065 | -
nucleotide phosphatase | proton + Nicotinate + alpha-D-Ribose 1-phosphate <=> Nicotinate D-ribonucleoside + hydrogenphosphate | cytoplasm | 2.4.2.1 | GLAD_RS08055 | -
L-aspartate oxidase | L-aspartate + O2 => Hydrogen peroxide + proton + Iminoaspartate | cytoplasm | 1.4.3.16 | GLAD_RS16720 | -
NAD Kinase | ATP + Nicotinamide adenine dinucleotide => ADP + proton + Nicotinamide adenine dinucleotide phosphate | cytoplasm | 2.7.1.23 | GLAD_RS16545 | -
NAD kinase (dTTP) | dTTP + Nicotinamide adenine dinucleotide => dTDP + proton + Nicotinamide adenine dinucleotide phosphate | cytoplasm | 2.7.1.23 | GLAD_RS16545 | -
nicotinamide-nucleotide adenylyltransferase | ATP + proton + NMN => Nicotinamide adenine dinucleotide + Diphosphate | cytoplasm | 2.7.7.1, 2.7.7.18 | GLAD_RS08030 | -
NMN phosphatase | ADP + proton + NMN => ATP + N-Ribosylnicotinamide | cytoplasm | 3.1.3.2 | GLAD_RS08030 | -
Purine-Nucleoside Phosphorylase | hydrogenphosphate + N-Ribosylnicotinamide <=> proton + Nicotinamide + alpha-D-Ribose 1-phosphate | cytoplasm | 2.4.2.-, 2.4.2.1 | GLAD_RS08055 | -
nicotinamidase | Water + Nicotinamide => Nicotinate + Ammonium | cytoplasm | 3.5.1.19 | GLAD_RS02500 | -
NAD(P) transhydrogenase (B-specific) | Nicotinamide adenine dinucleotide + Nicotinamide adenine dinucleotide phosphate - reduced <=> Nicotinamide adenine dinucleotide - reduced + Nicotinamide adenine dinucleotide phosphate | cytoplasm | 1.6.1.1 | GLAD_RS11555 or GLAD_RS01685 or GLAD_RS01680 | -

Subsystem: NAD metabolism